Protoporphyrin-IX biosynthesis in Sanguibacter inulinus

Class: Porphyrin-containing compound metabolism. Proteins placed by automatic annotation (unreviewed entries).

Sub-pathway: 5-aminolevulinate from L-glutamyl-tRNA(Glu)
Step 1 of 2: glutamyl-tRNA reductase (EC 1.2.1.70). Genes: hemA (HZZ10_18545, A0A853EXU1)
  (S)-4-amino-5-oxopentanoate + tRNA(Glu) + NADP(+) = L-glutamyl-tRNA(Glu) + NADPH + H(+) [RHEA:12344]
Step 2 of 2: glutamate-1-semialdehyde 2,1-aminomutase (EC 5.4.3.8). Genes: hemL (HZZ10_18590, A0A853EXK3)
  (S)-4-amino-5-oxopentanoate = 5-aminolevulinate [RHEA:14265]

Sub-pathway: coproporphyrinogen-III from 5-aminolevulinate
Step 1 of 4: porphobilinogen synthase (EC 4.2.1.24). Genes: hemB (HZZ10_18605, A0A853EYB2)
  2 5-aminolevulinate = porphobilinogen + 2 H2O + H(+) [RHEA:24064]
Step 3 of 4: uroporphyrinogen-III synthase (EC 4.2.1.75). Genes: HZZ10_18525 (A0A853F230)
  hydroxymethylbilane = uroporphyrinogen III + H2O [RHEA:18965]
Step 4 of 4: uroporphyrinogen decarboxylase (EC 4.1.1.37). Genes: hemE (HZZ10_18540, A0A853EXJ2)
  uroporphyrinogen III + 4 H(+) = coproporphyrinogen III + 4 CO2 [RHEA:19865]
